Pathway: Novobiocin biosynthesis - Burkholderia glumae BGR1
KEGG pathway bgl00401
Organism: Burkholderia glumae BGR1 (Prokaryotes > Bacteria > Betaproteobacteria > Burkholderia)
Projected from a reference pathway through KEGG orthologs, so not all of it need apply to this organism.
Class: Metabolism > Biosynthesis of other secondary metabolites

Reactions
  L-Tyrosine <=> 3-(4-Hydroxyphenyl)pyruvate. L-Tyrosine + 2-Oxoglutarate <=> 3-(4-Hydroxyphenyl)pyruvate + L-Glutamate (R00734, EC 2.6.1.57, 2.6.1.9). Catalysed by histidinol-phosphate aminotransferase: bglu_1g03320, bglu_1g31350; aromatic-amino-acid transaminase: bglu_1g25550, bglu_2g12520.
  Prephenate => 3-(4-Hydroxyphenyl)pyruvate. Prephenate + NAD+ <=> 3-(4-Hydroxyphenyl)pyruvate + CO2 + NADH + H+ (R01728, EC 1.3.1.12). Catalysed by prephenate dehydrogenase: bglu_1g08770.
